Phenazine biosynthesis - Enterobacter asburiae L1
KEGG pathway eau00405
Organism: Enterobacter asburiae L1 (Prokaryotes > Bacteria > Enterobacteria > Enterobacter)
Genes are placed on KEGG's reference pathway by orthology. The organism may not use every step.
Class: Metabolism > Biosynthesis of other secondary metabolites

Reactions
(5S,6S)-6-Amino-5-hydroxycyclohexa-1,3-diene-1-carboxylate <=> (1R,6S)-6-Amino-5-oxocyclohex-2-ene-1-carboxylate (R09707, EC 5.3.3.17). Catalysed by trans-2,3-dihydro-3-hydroxyanthranilate isomerase: DI57_08995.
Chorismate => Anthranilate. Chorismate + L-Glutamine <=> Anthranilate + Pyruvate + L-Glutamate (R00986, EC 4.1.3.27). Catalysed by anthranilate synthase component I: DI57_06475.
